Pentose phosphate pathway - Triticum urartu (red wild einkorn wheat)
KEGG pathway tua00030
Organism: Triticum urartu (red wild einkorn wheat) (Eukaryotes > Plants > Monocots > Grass family)
Projected from a reference pathway through KEGG orthologs, so not all of it need apply to this organism.
Class: Metabolism > Carbohydrate metabolism

The pentose phosphate pathway is a process of glucose turnover that produces NADPH as reducing equivalents and pentoses as essential parts of nucleotides. There are two different phases in the pathway. One is irreversible oxidative phase in which glucose-6P is converted to ribulose-5P by oxidative decarboxylation, and NADPH is generated. The other is reversible non-oxidative phase in which phosphorylated sugars are interconverted to generate xylulose-5P, ribulose-5P, and ribose-5P. Phosphoribosyl pyrophosphate (PRPP) formed from ribose-5P is an activated compound used in the biosynthesis of histidine and purine/pyrimidine nucleotides. This pathway map also shows the Entner-Doudoroff pathway where 6-P-gluconate is dehydrated and then cleaved into pyruvate and glyceraldehyde-3P.

Pentose phosphate pathway (Pentose phosphate cycle) (module M00004, complete in this genome):
1. beta-D-Glucose 6-phosphate => D-Glucono-1,5-lactone 6-phosphate. beta-D-Glucose 6-phosphate + NADP+ <=> D-Glucono-1,5-lactone 6-phosphate + NADPH + H+ (R02736, EC 1.1.1.363, 1.1.1.49). Catalysed by glucose-6-phosphate 1-dehydrogenase: 125508711, 125513696, 125531254, 125535372, 125538772, 125551869. Alternatively: beta-D-Glucose 6-phosphate + NAD+ <=> D-Glucono-1,5-lactone 6-phosphate + NADH + H+ (R10907, EC 1.1.1.363). Catalysed by glucose-6-phosphate 1-dehydrogenase: 125508711, 125513696, 125531254, 125535372, 125538772, 125551869.
2. D-Glucono-1,5-lactone 6-phosphate => 6-Phospho-D-gluconate. D-Glucono-1,5-lactone 6-phosphate + H2O <=> 6-Phospho-D-gluconate (R02035, EC 3.1.1.31). Catalysed by 6-phosphogluconolactonase: 125510237, 125521435, 125536250.
3. 6-Phospho-D-gluconate => D-Ribulose 5-phosphate. 6-Phospho-D-gluconate + NADP+ <=> D-Ribulose 5-phosphate + CO2 + NADPH + H+ (R01528, EC 1.1.1.44). Catalysed by 6-phosphogluconate dehydrogenase: 125520826, 125520861, 125523633. Alternatively: 6-Phospho-D-gluconate + NAD+ <=> D-Ribulose 5-phosphate + CO2 + NADH + H+ (R10221, EC 1.1.1.343). Catalysed by 6-phosphogluconate dehydrogenase: 125520826, 125520861, 125523633.
4. D-Ribulose 5-phosphate <=> D-Xylulose 5-phosphate (R01529, EC 5.1.3.1). Catalysed by ribulose-phosphate 3-epimerase: 125509889, RPE (125552774).
5. From the product of step 3: D-Ribulose 5-phosphate <=> D-Ribose 5-phosphate. D-Ribose 5-phosphate <=> D-Ribulose 5-phosphate (R01056, EC 5.3.1.6). Catalysed by ribose 5-phosphate isomerase A: 125513705, 125530005, 125536958.
6. D-Ribose 5-phosphate + D-Xylulose 5-phosphate <=> Sedoheptulose 7-phosphate + D-Glyceraldehyde 3-phosphate. Sedoheptulose 7-phosphate + D-Glyceraldehyde 3-phosphate <=> D-Ribose 5-phosphate + D-Xylulose 5-phosphate (R01641, EC 2.2.1.1). Catalysed by transketolase: 125520637, 125535417, 125535424.
7. Sedoheptulose 7-phosphate + D-Glyceraldehyde 3-phosphate <=> D-Erythrose 4-phosphate + D-Fructose 6-phosphate (R08575, EC 2.2.1.2). Catalysed by transaldolase: 125520206, TRA2 (125545825).
8. D-Erythrose 4-phosphate + D-Xylulose 5-phosphate <=> D-Fructose 6-phosphate + D-Glyceraldehyde 3-phosphate. D-Fructose 6-phosphate + D-Glyceraldehyde 3-phosphate <=> D-Erythrose 4-phosphate + D-Xylulose 5-phosphate (R01067, EC 2.2.1.1). Catalysed by transketolase: 125520637, 125535417, 125535424.
9. D-Fructose 6-phosphate <=> alpha-D-Glucose 6-phosphate. alpha-D-Glucose 6-phosphate <=> D-Fructose 6-phosphate (R13199, EC 5.3.1.9). Catalysed by glucose-6-phosphate isomerase: PGI1 (125509611), 125544371.
10. alpha-D-Glucose 6-phosphate <=> beta-D-Glucose 6-phosphate (R02739, EC 5.3.1.9). Catalysed by glucose-6-phosphate isomerase: PGI1, 125544371.

Further reactions:
  D-Fructose 6-phosphate => D-Fructose 1,6-bisphosphate. ATP + D-Fructose 6-phosphate <=> ADP + D-Fructose 1,6-bisphosphate (R00756, EC 2.7.1.11). Catalysed by 6-phosphofructokinase 1: 125509461, 125519733, 125525536, 125526987, PFK2 (125538693), 125543181, 125544655, 125551271.
  D-Fructose 1,6-bisphosphate <=> D-Glyceraldehyde 3-phosphate. D-Fructose 1,6-bisphosphate <=> Glycerone phosphate + D-Glyceraldehyde 3-phosphate (R01068, EC 4.1.2.13). Catalysed by fructose-bisphosphate aldolase, class I: 125517954, 125525313, 125542329, 125545476, 125545478, 125550941.
  D-Ribose 5-phosphate <=> 5-Phospho-alpha-D-ribose 1-diphosphate. ATP + D-Ribose 5-phosphate <=> AMP + 5-Phospho-alpha-D-ribose 1-diphosphate (R01049, EC 2.7.6.1). Catalysed by ribose-phosphate pyrophosphokinase: 125511619, 125514180, 125525956.
  D-Glyceraldehyde 3-phosphate => 3-Phospho-D-glycerate. D-Glyceraldehyde 3-phosphate + NADP+ + H2O <=> 3-Phospho-D-glycerate + NADPH + H+ (R01058, EC 1.2.1.9). Catalysed by glyceraldehyde-3-phosphate dehydrogenase (NADP+): ALDH11A3 (125529267).
  D-Fructose 6-phosphate <=> D-Fructose 1,6-bisphosphate. Diphosphate + D-Fructose 6-phosphate <=> Orthophosphate + D-Fructose 1,6-bisphosphate (R00764, EC 2.7.1.90). Catalysed by diphosphate-dependent phosphofructokinase: 125508008, 125521467, 125527654, 125529318.
  D-Fructose 1,6-bisphosphate => D-Fructose 6-phosphate. D-Fructose 1,6-bisphosphate + H2O <=> D-Fructose 6-phosphate + Orthophosphate (R00762, EC 3.1.3.11). Catalysed by fructose-1,6-bisphosphatase I: 125519761, 125519910, 125521619, 125545368, HCEF1 (125552239).
  alpha-D-Glucose 6-phosphate <=> beta-D-Fructose 6-phosphate (R02740, EC 5.3.1.9). Catalysed by glucose-6-phosphate isomerase: PGI1, 125544371.
  D-Gluconic acid => 6-Phospho-D-gluconate. ATP + D-Gluconic acid <=> ADP + 6-Phospho-D-gluconate (R01737, EC 2.7.1.12). Catalysed by gluconokinase: LOC125523704 (125523704), LOC125525009 (125525009).
  D-Ribose <=> D-Ribose 5-phosphate. ATP + D-Ribose <=> ADP + D-Ribose 5-phosphate (R01051, EC 2.7.1.15). Catalysed by ribokinase: 125544321, 125544325, 125544412.
  alpha-D-Ribose 1-phosphate <=> D-Ribose 5-phosphate (R01057, EC 5.4.2.2). Catalysed by phosphoglucomutase: LOC125531227 (125531227).
  Deoxyribose <=> 2-Deoxy-D-ribose 5-phosphate. 2-Deoxy-D-ribose 5-phosphate + ADP <=> Deoxyribose + ATP (R02750, EC 2.7.1.15). Catalysed by ribokinase: 125544321, 125544325, 125544412.

Modules complete in this genome:
  Pentose phosphate pathway (Pentose phosphate cycle) (M00004)
  PRPP biosynthesis, ribose-5P => PRPP (M00005)
  Pentose phosphate pathway, oxidative phase, glucose-6P => ribulose-5P (M00006)
  Pentose phosphate pathway, non-oxidative phase, fructose-6P => ribose-5P (M00007)
